Gemmobacter-aquarius (paromita98/RECONSTRUCTION-OF-GENOME-SCALE-METABOLIC-MODEL): naringenin biosynthesis (engineered)
Organism: Paragemmobacter aquarius
8 reactions and 1 gene.

1. L-phenylalanine ammonia-lyase (trans-cinnamate-forming), EC 4.3.1.23, 4.3.1.25
   L-Phenylalanine → NH3 + (E)-Cinnamate  (cytosol)
   Genes: NZ_CP028918_1_2036855_2038330
   KEGG R00697; MetaNetX MNXR106649

2. trans-Cinnamate:CoA ligase (AMP-forming), EC 6.2.1.12
   ATP + CoA + (E)-Cinnamate → PPi + H+ + AMP + Cinnamoyl-CoA  (cytosol)
   KEGG R02255; MetaNetX MNXR107411

3. L-tyrosine ammonia-lyase (trans-p-hydroxycinnamate-forming), EC 4.3.1.23, 4.3.1.25
   L-Tyrosine → NH3 + 4-Coumarate  (cytosol)
   Genes: NZ_CP028918_1_2036855_2038330
   KEGG R00737; MetaNetX MNXR106661

4. 4-Coumarate:CoA ligase (AMP-forming), EC 6.2.1.12
   ATP + CoA + 4-Coumarate → PPi + H+ + AMP + 4-Coumaroyl-CoA  (cytosol)
   KEGG R01616; MetaNetX MNXR94998

5. Caffeate:CoA ligase (AMP-forming), EC 6.2.1.12
   ATP + CoA + Caffeate → PPi + H+ + AMP + Caffeoyl-CoA  (cytosol)
   KEGG R01943; MetaNetX MNXR96446

6. Ferulate:CoA ligase (AMP-forming), EC 6.2.1.34
   ATP + CoA + Ferulate → PPi + H+ + AMP + Feruloyl-CoA  (cytosol)
   KEGG R02194; MetaNetX MNXR99582

7. Sinapate:CoA ligase (AMP-forming), EC 6.2.1.12
   ATP + CoA + Sinapate → PPi + H+ + AMP + Sinapoyl-CoA  (cytosol)
   KEGG R02221; MetaNetX MNXR107386

8. 4-coumarate:CoA ligase (AMP-forming), EC 6.2.1.12
   ATP + CoA + 5-Hydroxyferulate → PPi + AMP + 5-Hydroxyferuloyl-CoA  (cytosol)
   KEGG R06583; MetaNetX MNXR110369